Organism: Malus domestica
Source: MapMan bin assignment (PLAZA 5.0)

Xyloglucan (40):
MD16G1043700, MD08G1076900, MD09G1158600, MD01G1187600, MD16G1100400, MD11G1304800, MD00G1081500, MD06G1197600, MD05G1166000, MD13G1087900, MD15G1136400, MD17G1038900, MD10G1156200, MD11G1146700, MD13G1168600, MD09G1279600, MD15G1348800, MD10G1099400, MD04G1091200, MD14G1203600, MD12G1109400, MD16G1068500, MD17G1144800, MD10G1099200, MD10G1175500,
MD03G1285400, MD06G1081200, MD11G1248900, MD09G1037900, MD05G1187900, MD16G1169000, MD16G1068600, MD08G1126200, MD16G1068700, MD14G1103100, MD16G1100200, MD13G1042700, MD14G1205000, MD15G1064400, MD16G1088200

Xylan (53):
MD16G1180100, MD12G1123400, MD11G1291900, MD08G1215400, MD08G1102300, MD02G1177600, MD16G1048100, MD13G1046300, MD02G1155400, MD05G1016200, MD16G1149700, MD12G1179100, MD15G1439800, MD12G1171500, MD13G1149400, MD03G1126500, MD01G1158400, MD10G1015800, MD07G1227000, MD14G1146200, MD13G1131300, MD15G1393400, MD06G1129200, MD07G1223300, MD03G1240300,
MD04G1103300, MD04G1165100, MD15G1083700, MD13G1178900, MD08G1102200, MD01G1158300, MD04G1205600, MD15G1399700, MD08G1075100, MD12G1179000, MD10G1015900, MD08G1209500, MD17G1042500, MD00G1172500, MD03G1271300, MD10G1266300, MD05G1290200, MD12G1219700, MD08G1115800, MD15G1062600, MD11G1146800, MD16G1141600, MD08G1244700, MD15G1287400, MD15G1269900,
MD01G1154500, MD08G1036800, MD12G1114500

Heteromannan (34):
MD01G1077000, MD01G1236500, MD02G1143700, MD02G1188000, MD02G1188100, MD02G1245000, MD03G1133700, MD04G1004000, MD04G1176300, MD05G1144100, MD05G1144400, MD05G1219400, MD06G1102900, MD07G1071900, MD07G1146500, MD07G1309200, MD08G1028100, MD09G1159500, MD09G1170400, MD09G1246900, MD10G1143700, MD10G1201500, MD10G1201800, MD11G1156200, MD12G1016200,
MD12G1190600, MD14G1014300, MD14G1121800, MD15G1024000, MD15G1257000, MD15G1298900, MD17G1145700, MD17G1156500, MD17G1239800

Arabinogalactan (25):
MD00G1034600, MD00G1104200, MD02G1186100, MD02G1186200, MD03G1142400, MD03G1199500, MD03G1241400, MD05G1347600, MD06G1122400, MD08G1061800, MD09G1044100, MD09G1109300, MD10G1001400, MD10G1322000, MD11G1162900, MD11G1216400, MD11G1260700, MD12G1078600, MD13G1101600, MD15G1059900, MD15G1297500, MD15G1297600, MD15G1358800, MD17G1046000, MD17G1097500

MapMan bin: Cell wall organisation > hemicellulose
Identifier: 21.2
Parent bin: Cell wall organisation
Child terms with annotated genes: Cell wall organisation > hemicellulose > xyloglucan (40); Cell wall organisation > hemicellulose > xylan (53); Cell wall organisation > hemicellulose > heteromannan (34); Cell wall organisation > hemicellulose > arabinogalactan (25)
